Pantothenate and CoA biosynthesis in unclassified Eggerthella (metagenomic species pangenome msp_1131)
Subsystem of Gut microbiome atlas model msp_1131, a genome-scale metabolic model of unclassified Eggerthella (metagenomic species pangenome msp_1131). It holds 14 reactions.
The model file names no subsystems; reactions are grouped by the subsystem or pathway that their identifiers have in BiGG, VMH, KEGG or MetaCyc, so a group may be only a fragment of its pathway.

1. 2-Acetolactate pyruvate-lyase (carboxylating), EC 2.2.1.6, 4.1.3.18
   2 Pyruvate + H+ → CO2 + ALCTT  (cytosol)

2. 2,3-Dihydroxy-3-methylbutanoate:NADP+ oxidoreductase (isomerizing), EC 1.1.1.86
   NADPH + H+ + ALCTT → NADP + 2,3-Dihydroxy-isovalerate  (cytosol)

3. 2,3-Dihydroxy-3-methylbutanoate hydro-lyase, EC 4.2.1.9
   2,3-Dihydroxy-isovalerate → H2O + 3-Methyl-2-oxobutanoate  (cytosol)

4. 5,10-Methylenetetrahydrofolate:3-methyl-2-oxobutanoate, EC 2.1.2.11
   H2O + 3-Methyl-2-oxobutanoate + 5-10-Methylenetetrahydrofolate ⇌ Tetrahydrofolate + 2-Dehydropantoate  (cytosol)

5. (R)-Pantoate:NADP+ 2-oxidoreductase, EC 1.1.1.169
   NADPH + H+ + 2-Dehydropantoate → NADP + Pantoate  (cytosol)

6. ATP:pantothenate 4'-phosphotransferase, EC 2.7.1.33, 2.7.1.34
   ATP + Pantetheine → ADP + Phosphopantetheine  (cytosol)

7. ATP:pantetheine-4'-phosphate adenylyltransferase, EC 2.7.7.3
   ATP + Phosphopantetheine ⇌ PPi + Dephospho-CoA  (cytosol)

8. ATP:dephospho-CoA 3'-phosphotransferase, EC 2.7.1.24
   ATP + Dephospho-CoA → ADP + CoA  (cytosol)

9. Dephospho-CoA nucleotidohydrolase, EC 3.6.1.9
   H2O + Dephospho-CoA → AMP + Phosphopantetheine  (cytosol)

10. ATP:pantothenate 4'-phosphotransferase, EC 2.7.1.33
   ATP + N-Pantothenoylcysteine ⇌ ADP + (R)-4'-Phosphopantothenoyl-L-cysteine  (cytosol)

11. N-[(R)-4'-Phosphopantothenoyl]-L-cysteine carboxy-lyase, EC 4.1.1.36
   H+ + (R)-4'-Phosphopantothenoyl-L-cysteine → CO2 + Phosphopantetheine  (cytosol)

12. CoA:apo-[acyl-carrier-protein] pantetheinephosphotransferase, EC 2.7.8.7
   CoA + apo-ACP → Adenosine 3-5-bisphosphate + ACP  (cytosol)

13. ATP:pantothenate 4'-phosphotransferase, EC 2.7.1.33
   ATP + PAN → ADP + 4-phosphopantothenate  (cytosol)

14. phosphopantothenate-cysteine ligase, EC 6.3.2.5
   CTP + L-Cysteine + 4-phosphopantothenate → PPi + CMP + (R)-4'-Phosphopantothenoyl-L-cysteine  (cytosol)